# Protein biosynthesis > organelle machinery > translation elongation

Organism: Phyllostachys edulis
Source: MapMan bin assignment (PLAZA 5.0)

Protein biosynthesis > organelle machinery > translation elongation > elongation factor (EF-Tu) (3):
PH02Gene08391 PH02Gene08888 PH02Gene47760

Protein biosynthesis > organelle machinery > translation elongation > elongation factor (EF-Ts) (4):
- PH02Gene18530
- PH02Gene21631
- PH02Gene32652
- PH02Gene37863

Protein biosynthesis > organelle machinery > translation elongation > elongation factor (EF-G) (3):
PH02Gene14972, PH02Gene42277, PH02Gene49405

Protein biosynthesis > organelle machinery > translation elongation > elongation factor (EF-P) (3):
PH02Gene38402, PH02Gene15785, PH02Gene03418

Identifier: 17.7.4
Parent bin: Protein biosynthesis > organelle machinery
Child terms with annotated genes: Protein biosynthesis > organelle machinery > translation elongation > elongation factor (EF-Tu) (3); Protein biosynthesis > organelle machinery > translation elongation > elongation factor (EF-Ts) (4); Protein biosynthesis > organelle machinery > translation elongation > elongation factor (EF-G) (3); Protein biosynthesis > organelle machinery > translation elongation > elongation factor (EF-P) (3)
